Gravitropism under normal or artificial gravity environments

Organism: Arabidopsis halleri
Source: Plant Reactome R-AHA-9826798; GO: gravitropism (GO:0009630)

Inferred computationally, by protein orthology, from the curated rice pathway; names of forms and residue numbers follow that pathway's proteins.

Parent pathway: Responses to stimuli: abiotic stimuli and stresses
Sub-pathways:
- Regulation of seed germination and coleoptile growth under submergence and normal gravity environment
- Root gravitropism
- Shoot gravitropism: development, growth, and architecture of shoot in response to gravity

Participating genes (sub-pathways included) (138): g00015, g00122, g00255, g00256, g00265, g00375, g00686, g00803, g01046, g01074, g01098, g01204, g01555, g01603, g01930, g01958, g02375, g02595, g02596, g02800, g03044, g03048, g03544, g03815, g03824, g03977, g04814, g04819, g04924, g05572, g05786, g05952, g06139, g07134, g07247, g07432, g07829, g08151, g08317, g08324, g08345, g08443, g08603, g09200, g09358, g09570, g09689, g09839, g09841, g10006, g10274, g10275, g10277, g10414, g10854, g11117, g11790, g11803, g12560, g12589, g12916, g13147, g13324, g13473, g13681, g13760, g13914, g13925, g14057, g14163, g14164, g14737, g14836, g14843, g14963, g15370, g15410, g15646, g15746, g15829, g15902, g16242, g16653, g17124, g17188, g17230, g17345, g17479, g17549, g17621, g17722, g17747, g18191, g18219, g18254, g18722, g18723, g18970, g18986, g19702, g22003, g22356, g22578, g22601, g22763, g22990, g23135, g23265, g23266, g23406, g23706, g23836, g23967, g24104, g24141, g24264, g24695, g24937, g25298, g25310, g26265, g26799, g27283, g27409, g27739, g28018, g28022, g28294, g28416, g28830, g28838, g29756, g29957, g29962, g29970, g30160, g30192, g31740
Oryza sativa Japonica Group genes: CPK13, CPK5, RBOHE, RBOHF